Organism: Deinobacterium chartae. Proteins placed by automatic annotation (unreviewed entries).

Sub-pathway: isocitrate from oxaloacetate
Step 1 of 2: citrate synthase (unknown stereospecificity) (EC 2.3.3.16); citrate (Si)-synthase (EC 2.3.3.1). Genes: HNR42_002660 (A0A841I5K9)
  oxaloacetate + acetyl-CoA + H2O = citrate + CoA + H(+) [RHEA:16845]
Step 2 of 2: aconitate hydratase (EC 4.2.1.3); 2-methylisocitrate dehydratase (EC 4.2.1.99). Genes: HNR42_001476 (A0A841HYT5)
  citrate = D-threo-isocitrate [RHEA:10336]
  (2S,3R)-3-hydroxybutane-1,2,3-tricarboxylate = 2-methyl-cis-aconitate + H2O [RHEA:17941]

Sub-pathway: succinate from succinyl-CoA (ligase route)
Step 1 of 1: succinate--CoA ligase (ADP-forming) (EC 6.2.1.5); succinate--CoA ligase (GDP-forming) (EC 6.2.1.4). Genes: sucC (HNR42_000075, A0A841HV11), sucD (HNR42_000074, A0A841HXH9)
  succinate + ATP + CoA = succinyl-CoA + ADP + phosphate [RHEA:17661]
  GTP + succinate + CoA = succinyl-CoA + GDP + phosphate [RHEA:22120]

Sub-pathway: fumarate from succinate (eukaryal route)
Step 1 of 1: succinate dehydrogenase (EC 1.3.5.1). Genes: HNR42_000558 (A0A841HWX6)
  a quinone + succinate = fumarate + a quinol [RHEA:40523]

Sub-pathway: (S)-malate from fumarate
Step 1 of 1: fumarate hydratase (EC 4.2.1.2). Genes: fumC (HNR42_001643, A0A841I1N5)
  (S)-malate = fumarate + H2O [RHEA:12460]

Not placed at a step:
Other members. Genes: HNR42_003328 (A0A841I5Y4)

Pathway: tricarboxylic acid cycle (carbohydrate metabolism) in Deinobacterium chartae.
